# Inositol phosphate metabolism - Planococcus sp. Y42
KEGG pathway pmar00562
Organism: Planococcus sp. Y42 (Prokaryotes > Bacteria > Bacilli > Planococcus)
The steps and any description are KEGG's general ones. This genome's genes are matched to them by orthology.
Class: Metabolism > Carbohydrate metabolism

Reactions
1D-myo-Inositol 3-phosphate => myo-Inositol. 1D-myo-Inositol 3-phosphate + H2O <=> myo-Inositol + Orthophosphate (R01187, EC 3.1.3.25). Catalysed by myo-inositol-1(or 4)-monophosphatase: B0X71_12570.
Inositol 1-phosphate => myo-Inositol. Inositol 1-phosphate + H2O <=> myo-Inositol + Orthophosphate (R01185, EC 3.1.3.25). Catalysed by myo-inositol-1(or 4)-monophosphatase: B0X71_12570.
3-Oxopropanoate => Acetyl-CoA. 3-Oxopropanoate + CoA + NAD+ <=> Acetyl-CoA + CO2 + NADH + H+ (R00705, EC 1.2.1.18, 1.2.1.27). Catalysed by malonate-semialdehyde dehydrogenase (acetylating) / methylmalonate-semialdehyde dehydrogenase: B0X71_17805.
3-Oxopropanoate => Acetyl-CoA. 3-Oxopropanoate + CoA + NADP+ <=> Acetyl-CoA + CO2 + NADPH + H+ (R00706, EC 1.2.1.18). Catalysed by malonate-semialdehyde dehydrogenase (acetylating) / methylmalonate-semialdehyde dehydrogenase: B0X71_17805.
Glycerone phosphate => D-Glyceraldehyde 3-phosphate. D-Glyceraldehyde 3-phosphate <=> Glycerone phosphate (R01015, EC 5.3.1.1). Catalysed by triosephosphate isomerase (TIM): B0X71_05850.
myo-Inositol 4-phosphate => myo-Inositol. myo-Inositol 4-phosphate + H2O <=> myo-Inositol + Orthophosphate (R01186, EC 3.1.3.25). Catalysed by myo-inositol-1(or 4)-monophosphatase: B0X71_12570.
scyllo-Inositol <=> 2,4,6/3,5-Pentahydroxycyclohexanone. scyllo-Inositol + NADP+ <=> 2,4,6/3,5-Pentahydroxycyclohexanone + NADPH + H+ (R09954, EC 1.1.1.-). Catalysed by scyllo-inositol 2-dehydrogenase (NADP+): B0X71_18355.
